L-methionine biosynthesis via salvage pathway in Ruegeria marina

Class: Amino-acid biosynthesis. Proteins placed by automatic annotation (unreviewed entries).

Sub-pathway: S-methyl-5-thio-alpha-D-ribose 1-phosphate from S-methyl-5'-thioadenosine (phosphorylase route)
Step 1 of 1: S-methyl-5'-thioadenosine phosphorylase (EC 2.4.2.28). Genes: mtnP (SAMN04488239_106168, A0A1G6TTV5)
  S-methyl-5'-thioadenosine + phosphate = 5-(methylsulfanyl)-alpha-D-ribose 1-phosphate + adenine [RHEA:11852]
